Biotin biosynthesis in Arthrobacter alpinus

Class: Cofactor biosynthesis. Proteins placed by automatic annotation (unreviewed entries).

Sub-pathway: 7,8-diaminononanoate from 8-amino-7-oxononanoate (SAM route)
Step 1 of 1: adenosylmethionine--8-amino-7-oxononanoate transaminase (EC 2.6.1.62). Genes: bioA (AOC05_12110, A0A0M4R1U0)
  (8S)-8-amino-7-oxononanoate + S-adenosyl-L-methionine = S-adenosyl-4-methylsulfanyl-2-oxobutanoate + (7R,8S)-7,8-diammoniononanoate [RHEA:16861]

Sub-pathway: biotin from 7,8-diaminononanoate
Step 1 of 2: dethiobiotin synthase (EC 6.3.3.3). Genes: bioD (AOC05_12095, A0A0M5LXL7)
  (7R,8S)-7,8-diammoniononanoate + CO2 + ATP = (4R,5S)-dethiobiotin + ADP + phosphate + 3 H(+) [RHEA:15805]
Step 2 of 2: biotin synthase (EC 2.8.1.6). Genes: bioB (AOC05_12115, A0A0M3UGC8)
  (4R,5S)-dethiobiotin + (sulfur carrier)-SH + 2 reduced [2Fe-2S]-[ferredoxin] + 2 S-adenosyl-L-methionine = (sulfur carrier)-H + biotin + 2 5'-deoxyadenosine + 2 L-methionine + 2 oxidized [2Fe-2S]-[ferredoxin] [RHEA:22060]
